L-leucine biosynthesis in Natronosporangium hydrolyticum

Class: Amino-acid biosynthesis. Proteins placed by automatic annotation (unreviewed entries).

Sub-pathway: L-leucine from 3-methyl-2-oxobutanoate
Step 1 of 4: 2-isopropylmalate synthase (EC 2.3.3.13). Genes: leuA (JQS43_00990, A0A895YM80)
  3-methyl-2-oxobutanoate + acetyl-CoA + H2O = (2S)-2-isopropylmalate + CoA + H(+) [RHEA:21524]
Step 2 of 4: 3-isopropylmalate dehydratase (EC 4.2.1.33). Genes: leuD (JQS43_18715, A0A895YDW8), leuC (JQS43_18720, A0A895YHG6)
  (2R,3S)-3-isopropylmalate = (2S)-2-isopropylmalate [RHEA:32287]
Step 4 of 4: branched-chain-amino-acid transaminase (EC 2.6.1.42). Genes: JQS43_18760 (A0A895YDT2), ilvE (JQS43_21035, A0A895YF01)
  L-valine + 2-oxoglutarate = 3-methyl-2-oxobutanoate + L-glutamate [RHEA:24813]
  L-leucine + 2-oxoglutarate = 4-methyl-2-oxopentanoate + L-glutamate [RHEA:18321]
  L-isoleucine + 2-oxoglutarate = (S)-3-methyl-2-oxopentanoate + L-glutamate [RHEA:24801]
Step 4 of 4: branched-chain-amino-acid transaminase (EC 2.6.1.42). Genes: ilvE (JQS43_21055, A0A895YF15)
  L-valine + 2-oxoglutarate = 3-methyl-2-oxobutanoate + L-glutamate [RHEA:24813]
  L-isoleucine + 2-oxoglutarate = (S)-3-methyl-2-oxopentanoate + L-glutamate [RHEA:24801]
  L-leucine + 2-oxoglutarate = 4-methyl-2-oxopentanoate + L-glutamate [RHEA:18321]
